Reactions with no subsystem in Vibrio splendidus (part 2 of 3)
Subsystem of Vibrio_splendidus_S43_bc38_testmultiplegenomes (TheMEMOLab/SalmonMicrobialGenomeAtlas_SMGA), a genome-scale metabolic model of Vibrio splendidus. It holds 335 reactions and 268 genes.

- ATP + L-Glutamate + 10-Formyltetrahydrofolate → H+ + ADP + Phosphate + 10-Formyltetrahydrofolyl L-glutamate in the cytosol. 10 Formyltetrahydrofolate L glutamate ligase ADP forming (EC 6.3.2.12, 6.3.2.17), encoded by Vibrio_splendidus_S43_bc38__testmultiplegenomes.RAST.CDS.908 and Vibrio_splendidus_S43_bc38__testmultiplegenomes.RAST.CDS.908.
- H+ + L-Glutamate + L-3-Cyanoalanine → H2O + CO2 + Gamma-Glutamyl-3-aminopropiononitrile in the cytosol. gamma glutamyltranspeptidase family protein (EC 2.3.2.2), encoded by Vibrio_splendidus_S43_bc38__testmultiplegenomes.RAST.CDS.41 or Vibrio_splendidus_S43_bc38__testmultiplegenomes.RAST.CDS.3557.
- H2O + alaglu ⇌ L-Glutamate + L-Alanine in the cytosol. methionyl aminopeptidase, encoded by Vibrio_splendidus_S43_bc38__testmultiplegenomes.RAST.CDS.725 or Vibrio_splendidus_S43_bc38__testmultiplegenomes.RAST.CDS.254 or Vibrio_splendidus_S43_bc38__testmultiplegenomes.RAST.CDS.4394 or (Vibrio_splendidus_S43_bc38__testmultiplegenomes.RAST.CDS.1518 or Vibrio_splendidus_S43_bc38__testmultiplegenomes.RAST.CDS.1519) or Vibrio_splendidus_S43_bc38__testmultiplegenomes.RAST.CDS.370 or Vibrio_splendidus_S43_bc38__testmultiplegenomes.RAST.CDS.254 or Vibrio_splendidus_S43_bc38__testmultiplegenomes.RAST.CDS.2660.
- H2O + alaasp ⇌ L-Alanine + L-Aspartate in the cytosol. RXN0 6975c (EC 3.4.13.18), encoded by Vibrio_splendidus_S43_bc38__testmultiplegenomes.RAST.CDS.725 or Vibrio_splendidus_S43_bc38__testmultiplegenomes.RAST.CDS.254 or Vibrio_splendidus_S43_bc38__testmultiplegenomes.RAST.CDS.4394 or (Vibrio_splendidus_S43_bc38__testmultiplegenomes.RAST.CDS.1518 or Vibrio_splendidus_S43_bc38__testmultiplegenomes.RAST.CDS.1519) or Vibrio_splendidus_S43_bc38__testmultiplegenomes.RAST.CDS.370 or Vibrio_splendidus_S43_bc38__testmultiplegenomes.RAST.CDS.254 or Vibrio_splendidus_S43_bc38__testmultiplegenomes.RAST.CDS.2660.
- H2O + H+ + metala ⇌ L-Methionine + L-Alanine in the cytosol. methionyl aminopeptidase, encoded by Vibrio_splendidus_S43_bc38__testmultiplegenomes.RAST.CDS.725 or Vibrio_splendidus_S43_bc38__testmultiplegenomes.RAST.CDS.254 or Vibrio_splendidus_S43_bc38__testmultiplegenomes.RAST.CDS.4394 or (Vibrio_splendidus_S43_bc38__testmultiplegenomes.RAST.CDS.1519 or Vibrio_splendidus_S43_bc38__testmultiplegenomes.RAST.CDS.1518) or Vibrio_splendidus_S43_bc38__testmultiplegenomes.RAST.CDS.370 or Vibrio_splendidus_S43_bc38__testmultiplegenomes.RAST.CDS.254 or Vibrio_splendidus_S43_bc38__testmultiplegenomes.RAST.CDS.2660.
- H2O + alagln ⇌ L-Glutamine + L-Alanine in the cytosol. RXN0 6976c (EC 3.4.13.18), encoded by Vibrio_splendidus_S43_bc38__testmultiplegenomes.RAST.CDS.725 or Vibrio_splendidus_S43_bc38__testmultiplegenomes.RAST.CDS.254 or Vibrio_splendidus_S43_bc38__testmultiplegenomes.RAST.CDS.4394 or (Vibrio_splendidus_S43_bc38__testmultiplegenomes.RAST.CDS.1518 or Vibrio_splendidus_S43_bc38__testmultiplegenomes.RAST.CDS.1519) or Vibrio_splendidus_S43_bc38__testmultiplegenomes.RAST.CDS.370 or Vibrio_splendidus_S43_bc38__testmultiplegenomes.RAST.CDS.254 or Vibrio_splendidus_S43_bc38__testmultiplegenomes.RAST.CDS.2660.
- H2O + L-alanylglycine ⇌ L-Alanine + Glycine in the cytosol. RXN0 6977c (EC 3.4.13.18), encoded by Vibrio_splendidus_S43_bc38__testmultiplegenomes.RAST.CDS.725 or Vibrio_splendidus_S43_bc38__testmultiplegenomes.RAST.CDS.254 or Vibrio_splendidus_S43_bc38__testmultiplegenomes.RAST.CDS.4394 or (Vibrio_splendidus_S43_bc38__testmultiplegenomes.RAST.CDS.1519 or Vibrio_splendidus_S43_bc38__testmultiplegenomes.RAST.CDS.1518) or Vibrio_splendidus_S43_bc38__testmultiplegenomes.RAST.CDS.370 or Vibrio_splendidus_S43_bc38__testmultiplegenomes.RAST.CDS.254 or Vibrio_splendidus_S43_bc38__testmultiplegenomes.RAST.CDS.2660.
- H2O + L alaninylhistidine ⇌ L-Alanine + L-Histidine in the cytosol. RXN0 6978c (EC 3.4.13.18), encoded by Vibrio_splendidus_S43_bc38__testmultiplegenomes.RAST.CDS.725 or Vibrio_splendidus_S43_bc38__testmultiplegenomes.RAST.CDS.254 or Vibrio_splendidus_S43_bc38__testmultiplegenomes.RAST.CDS.4394 or (Vibrio_splendidus_S43_bc38__testmultiplegenomes.RAST.CDS.1519 or Vibrio_splendidus_S43_bc38__testmultiplegenomes.RAST.CDS.1518) or Vibrio_splendidus_S43_bc38__testmultiplegenomes.RAST.CDS.370 or Vibrio_splendidus_S43_bc38__testmultiplegenomes.RAST.CDS.254 or Vibrio_splendidus_S43_bc38__testmultiplegenomes.RAST.CDS.2660.
- H2O + L alaninylthreonine ⇌ L-Alanine + L-Threonine in the cytosol. methionyl aminopeptidase, encoded by Vibrio_splendidus_S43_bc38__testmultiplegenomes.RAST.CDS.725 or Vibrio_splendidus_S43_bc38__testmultiplegenomes.RAST.CDS.254 or Vibrio_splendidus_S43_bc38__testmultiplegenomes.RAST.CDS.4394 or (Vibrio_splendidus_S43_bc38__testmultiplegenomes.RAST.CDS.1519 or Vibrio_splendidus_S43_bc38__testmultiplegenomes.RAST.CDS.1518) or Vibrio_splendidus_S43_bc38__testmultiplegenomes.RAST.CDS.370 or Vibrio_splendidus_S43_bc38__testmultiplegenomes.RAST.CDS.254 or Vibrio_splendidus_S43_bc38__testmultiplegenomes.RAST.CDS.2660.
- H2O + L Glycinylmethionine ⇌ L-Methionine + Glycine in the cytosol. RXN0 6974c (EC 3.4.13.18), encoded by Vibrio_splendidus_S43_bc38__testmultiplegenomes.RAST.CDS.725 or Vibrio_splendidus_S43_bc38__testmultiplegenomes.RAST.CDS.254 or Vibrio_splendidus_S43_bc38__testmultiplegenomes.RAST.CDS.4394 or (Vibrio_splendidus_S43_bc38__testmultiplegenomes.RAST.CDS.1519 or Vibrio_splendidus_S43_bc38__testmultiplegenomes.RAST.CDS.1518) or Vibrio_splendidus_S43_bc38__testmultiplegenomes.RAST.CDS.370 or Vibrio_splendidus_S43_bc38__testmultiplegenomes.RAST.CDS.254 or Vibrio_splendidus_S43_bc38__testmultiplegenomes.RAST.CDS.2660.
- H2O + glyasp ⇌ L-Aspartate + Glycine in the cytosol. RXN0 6987c (EC 3.4.13.18), encoded by Vibrio_splendidus_S43_bc38__testmultiplegenomes.RAST.CDS.725 or Vibrio_splendidus_S43_bc38__testmultiplegenomes.RAST.CDS.254 or Vibrio_splendidus_S43_bc38__testmultiplegenomes.RAST.CDS.4394 or (Vibrio_splendidus_S43_bc38__testmultiplegenomes.RAST.CDS.1518 or Vibrio_splendidus_S43_bc38__testmultiplegenomes.RAST.CDS.1519) or Vibrio_splendidus_S43_bc38__testmultiplegenomes.RAST.CDS.370 or Vibrio_splendidus_S43_bc38__testmultiplegenomes.RAST.CDS.254 or Vibrio_splendidus_S43_bc38__testmultiplegenomes.RAST.CDS.2660.
- H2O + glyasn ⇌ Glycine + L-Asparagine in the cytosol. methionyl aminopeptidase, encoded by Vibrio_splendidus_S43_bc38__testmultiplegenomes.RAST.CDS.725 or Vibrio_splendidus_S43_bc38__testmultiplegenomes.RAST.CDS.254 or Vibrio_splendidus_S43_bc38__testmultiplegenomes.RAST.CDS.4394 or (Vibrio_splendidus_S43_bc38__testmultiplegenomes.RAST.CDS.1519 or Vibrio_splendidus_S43_bc38__testmultiplegenomes.RAST.CDS.1518) or Vibrio_splendidus_S43_bc38__testmultiplegenomes.RAST.CDS.370 or Vibrio_splendidus_S43_bc38__testmultiplegenomes.RAST.CDS.254 or Vibrio_splendidus_S43_bc38__testmultiplegenomes.RAST.CDS.2660.
- H2O + L glycinylglutamine ⇌ L-Glutamine + Glycine in the cytosol. RXN0 6983c (EC 3.4.13.18), encoded by Vibrio_splendidus_S43_bc38__testmultiplegenomes.RAST.CDS.725 or Vibrio_splendidus_S43_bc38__testmultiplegenomes.RAST.CDS.254 or Vibrio_splendidus_S43_bc38__testmultiplegenomes.RAST.CDS.4394 or (Vibrio_splendidus_S43_bc38__testmultiplegenomes.RAST.CDS.1518 or Vibrio_splendidus_S43_bc38__testmultiplegenomes.RAST.CDS.1519) or Vibrio_splendidus_S43_bc38__testmultiplegenomes.RAST.CDS.370 or Vibrio_splendidus_S43_bc38__testmultiplegenomes.RAST.CDS.254 or Vibrio_splendidus_S43_bc38__testmultiplegenomes.RAST.CDS.2660.
- H2O + Glycylleucine ⇌ Glycine + L-Leucine in the cytosol. Gly Leu aminopeptidase (EC 3.4.11.2), encoded by Vibrio_splendidus_S43_bc38__testmultiplegenomes.RAST.CDS.725 or Vibrio_splendidus_S43_bc38__testmultiplegenomes.RAST.CDS.254 or Vibrio_splendidus_S43_bc38__testmultiplegenomes.RAST.CDS.4394 or (Vibrio_splendidus_S43_bc38__testmultiplegenomes.RAST.CDS.1518 or Vibrio_splendidus_S43_bc38__testmultiplegenomes.RAST.CDS.1519) or Vibrio_splendidus_S43_bc38__testmultiplegenomes.RAST.CDS.370 or Vibrio_splendidus_S43_bc38__testmultiplegenomes.RAST.CDS.254 or Vibrio_splendidus_S43_bc38__testmultiplegenomes.RAST.CDS.2660.
- H2O + Glycylphenylalanine ⇌ Glycine + L-Phenylalanine in the cytosol. Gly Phe aminopeptidase (EC 3.4.11.2), encoded by Vibrio_splendidus_S43_bc38__testmultiplegenomes.RAST.CDS.725 or Vibrio_splendidus_S43_bc38__testmultiplegenomes.RAST.CDS.254 or Vibrio_splendidus_S43_bc38__testmultiplegenomes.RAST.CDS.4394 or (Vibrio_splendidus_S43_bc38__testmultiplegenomes.RAST.CDS.1518 or Vibrio_splendidus_S43_bc38__testmultiplegenomes.RAST.CDS.1519) or Vibrio_splendidus_S43_bc38__testmultiplegenomes.RAST.CDS.370 or Vibrio_splendidus_S43_bc38__testmultiplegenomes.RAST.CDS.254 or Vibrio_splendidus_S43_bc38__testmultiplegenomes.RAST.CDS.2660.
- H2O + glytyr ⇌ Glycine + L-Tyrosine in the cytosol. Gly Try aminopeptidase (EC 3.4.11.2), encoded by Vibrio_splendidus_S43_bc38__testmultiplegenomes.RAST.CDS.725 or Vibrio_splendidus_S43_bc38__testmultiplegenomes.RAST.CDS.254 or Vibrio_splendidus_S43_bc38__testmultiplegenomes.RAST.CDS.4394 or (Vibrio_splendidus_S43_bc38__testmultiplegenomes.RAST.CDS.1519 or Vibrio_splendidus_S43_bc38__testmultiplegenomes.RAST.CDS.1518) or Vibrio_splendidus_S43_bc38__testmultiplegenomes.RAST.CDS.370 or Vibrio_splendidus_S43_bc38__testmultiplegenomes.RAST.CDS.254 or Vibrio_splendidus_S43_bc38__testmultiplegenomes.RAST.CDS.2660.
- O2 + L-Phenylalanine + Tetrahydrobiopterin → L-Tyrosine + Tetrahydrobiopterin-4a-carbinolamine in the cytosol. L phenylalanine tetrahydrobiopterin oxygen oxidoreductase4 hydroxylating (EC 1.14.16.1), encoded by Vibrio_splendidus_S43_bc38__testmultiplegenomes.RAST.CDS.4306.
- Tetrahydrobiopterin-4a-carbinolamine ⇌ H2O + 6,7-Dihydrobiopterin in the cytosol. 4a hydroxytetrahydrobiopterin hydro lyase (EC 4.2.1.96), encoded by Vibrio_splendidus_S43_bc38__testmultiplegenomes.RAST.CDS.4305.
- H2O + L-Methionine + Oxidized thioredoxin ⇌ Reduced thioredoxin + L-methionine-R-sulfoxide in the cytosol. L methionine thioredoxin disulfide S oxidoreductase L methionine R S oxide forming (EC 1.8.4.14), encoded by Vibrio_splendidus_S43_bc38__testmultiplegenomes.RAST.CDS.1514.
- Adenosine 5'-phosphosulfate + Reduced thioredoxin → H+ + AMP + Sulfite + Oxidized thioredoxin in the cytosol. AMP sulfite thioredoxin disulfide oxidoreductaseadenosine 5 phosphosulfate forming (EC 1.8.4.10), encoded by Vibrio_splendidus_S43_bc38__testmultiplegenomes.RAST.CDS.2941.
- H2O + Oxidized thioredoxin + peptmet_L ⇌ Reduced thioredoxin + peptmetox_L in the cytosol. peptide methionine thioredoxin disulfide S oxidoreductase (EC 1.8.4.12), encoded by Vibrio_splendidus_S43_bc38__testmultiplegenomes.RAST.CDS.3843 or Vibrio_splendidus_S43_bc38__testmultiplegenomes.RAST.CDS.933.
- O-Acetyl-L-serine + Thiosulfate + Reduced thioredoxin → H+ + Acetate + Sulfite + L-Cysteine + Oxidized thioredoxin in the cytosol. O3 acetyl L serine thiosulfate 2 amino 2 carboxyethyltransferase reducing L cysteine forming (EC 2.5.1.47, 2.5.1.49), encoded by Vibrio_splendidus_S43_bc38__testmultiplegenomes.RAST.CDS.809.
- Hydrogen peroxide + Reduced thioredoxin → 2 H2O + Oxidized thioredoxin in the cytosol. hydrogen peroxide reductase thioredoxin (EC 1.11.1.-), encoded by Vibrio_splendidus_S43_bc38__testmultiplegenomes.RAST.CDS.791 or Vibrio_splendidus_S43_bc38__testmultiplegenomes.RAST.CDS.770 or Vibrio_splendidus_S43_bc38__testmultiplegenomes.RAST.CDS.786.
- 3 Fumarate + Protoporphyrinogen IX ⇌ Protoporphyrin + 3 Succinate in the cytosol. protoporphyrinogen oxidase anaerobic (EC 1.3.3.4), encoded by Vibrio_splendidus_S43_bc38__testmultiplegenomes.RAST.CDS.21.
- H2O + Glycerophosphoserine ⇌ H+ + L-Serine + Glycerol 3-phosphate in the cytosol. Glycerophosphodiester phosphodiesterase Glycerophosphoserine (EC 3.1.4.46), encoded by Vibrio_splendidus_S43_bc38__testmultiplegenomes.RAST.CDS.4012 or Vibrio_splendidus_S43_bc38__testmultiplegenomes.RAST.CDS.3963.
- H2O + 1-tetradecanoyl-sn-glycerol 3-phosphate ⇌ H+ + Glycerol 3-phosphate + Tetradecanoate (n-C14:0) in the cytosol. Lysophospholipase L1 2 acylglycerophosphotidate n C14 0 periplasm (EC 3.1.1.5), encoded by (Vibrio_splendidus_S43_bc38__testmultiplegenomes.RAST.CDS.3894 or Vibrio_splendidus_S43_bc38__testmultiplegenomes.RAST.CDS.1848) or Vibrio_splendidus_S43_bc38__testmultiplegenomes.RAST.CDS.82.
- H2O + 2-tetradecanoyl-sn-glycerol 3-phosphate ⇌ 2 H+ + Glycerol 3-phosphate + Tetradecanoate (n-C14:0) in the cytosol. Lysophospholipase L2 2 acylglycerophosphotidate n C14 0 (EC 3.1.1.5), encoded by (Vibrio_splendidus_S43_bc38__testmultiplegenomes.RAST.CDS.1848 or Vibrio_splendidus_S43_bc38__testmultiplegenomes.RAST.CDS.3894) or Vibrio_splendidus_S43_bc38__testmultiplegenomes.RAST.CDS.82.
- H2O + 2-hexadecanoyl-sn-glycerol 3-phosphate ⇌ 2 H+ + Glycerol 3-phosphate + Hexadecanoate (n-C16:0) in the cytosol. Lysophospholipase L2 2 acylglycerophosphotidate n C16 0 (EC 3.1.1.5), encoded by (Vibrio_splendidus_S43_bc38__testmultiplegenomes.RAST.CDS.3894 or Vibrio_splendidus_S43_bc38__testmultiplegenomes.RAST.CDS.1848) or Vibrio_splendidus_S43_bc38__testmultiplegenomes.RAST.CDS.82.
- H2O + 2-hexadec-9-enoyl-sn-glycerol 3-phosphate ⇌ 2 H+ + Glycerol 3-phosphate + Hexadecenoate (n-C16:1) in the cytosol. Lysophospholipase L2 2 acylglycerophosphotidate n C16 1 (EC 3.1.1.5), encoded by (Vibrio_splendidus_S43_bc38__testmultiplegenomes.RAST.CDS.3894 or Vibrio_splendidus_S43_bc38__testmultiplegenomes.RAST.CDS.1848) or Vibrio_splendidus_S43_bc38__testmultiplegenomes.RAST.CDS.82.
- H2O + 2-octadecanoyl-sn-glycerol 3-phosphate ⇌ 2 H+ + Glycerol 3-phosphate + Octadecanoate (n-C18:0) in the cytosol. Lysophospholipase L2 2 acylglycerophosphotidate n C18 0 (EC 3.1.1.5), encoded by (Vibrio_splendidus_S43_bc38__testmultiplegenomes.RAST.CDS.3894 or Vibrio_splendidus_S43_bc38__testmultiplegenomes.RAST.CDS.1848) or Vibrio_splendidus_S43_bc38__testmultiplegenomes.RAST.CDS.82.
- H2O + 2-octadec-11-enoyl-sn-glycerol 3-phosphate ⇌ 2 H+ + Glycerol 3-phosphate + Octadecenoate (n-C18:1) in the cytosol. Lysophospholipase L2 2 acylglycerophosphotidate n C18 1 (EC 3.1.1.5), encoded by (Vibrio_splendidus_S43_bc38__testmultiplegenomes.RAST.CDS.3894 or Vibrio_splendidus_S43_bc38__testmultiplegenomes.RAST.CDS.1848) or Vibrio_splendidus_S43_bc38__testmultiplegenomes.RAST.CDS.82.
- Glycerol 3-phosphate + CDP-1,2-didodecanoylglycerol ⇌ CMP + Phosphatidylglycerophosphate (didodecanoyl, n-C12:0) in the cytosol. Phosphatidylglycerol synthase n C12 0 (EC 2.7.8.5), encoded by Vibrio_splendidus_S43_bc38__testmultiplegenomes.RAST.CDS.1219.
- H2O + Phosphatidylglycerophosphate (didodecanoyl, n-C12:0) → H+ + Phosphate + Phosphatidylglycerol (didodecanoyl, n-C12:0) in the cytosol. phosphatidylglycerol phosphate phosphatase periplasm n C14 0 (EC 3.1.3.27), encoded by Vibrio_splendidus_S43_bc38__testmultiplegenomes.RAST.CDS.667 or Vibrio_splendidus_S43_bc38__testmultiplegenomes.RAST.CDS.3988.
- Glycerol 3-phosphate + CDP-1,2-ditetradecanoylglycerol ⇌ CMP + Phosphatidylglycerophosphate (ditetradecanoyl, n-C14:0) in the cytosol. Phosphatidylglycerol synthase n C14 0 (EC 2.7.8.5), encoded by Vibrio_splendidus_S43_bc38__testmultiplegenomes.RAST.CDS.1219.
- H2O + Phosphatidylglycerophosphate (ditetradecanoyl, n-C14:0) → H+ + Phosphate + Phosphatidylglycerol (ditetradecanoyl, n-C14:0) in the cytosol. phosphatidylglycerol phosphate phosphatase periplasm n C14 0 (EC 3.1.3.27), encoded by Vibrio_splendidus_S43_bc38__testmultiplegenomes.RAST.CDS.667 or Vibrio_splendidus_S43_bc38__testmultiplegenomes.RAST.CDS.3988.
- Glycerol 3-phosphate + CDP-1,2-ditetradec-7-enoylglycerol ⇌ CMP + Phosphatidylglycerophosphate (ditetradec-7-enoyl, n-C14:1) in the cytosol. Phosphatidylglycerol synthase n C14 1 (EC 2.7.8.5), encoded by Vibrio_splendidus_S43_bc38__testmultiplegenomes.RAST.CDS.1219.
- H2O + Phosphatidylglycerophosphate (ditetradec-7-enoyl, n-C14:1) → H+ + Phosphate + Phosphatidylglycerol (ditetradec-7-enoyl, n-C14:1) in the cytosol. phosphatidylglycerol phosphate phosphatase periplasm n C14 1 (EC 3.1.3.27), encoded by Vibrio_splendidus_S43_bc38__testmultiplegenomes.RAST.CDS.667 or Vibrio_splendidus_S43_bc38__testmultiplegenomes.RAST.CDS.3988.
- Glycerol 3-phosphate + CDP-1,2-dihexadecanoylglycerol ⇌ CMP + Phosphatidylglycerophosphate (dihexadecanoyl, n-C16:0) in the cytosol. Phosphatidylglycerol synthase n C16 0 (EC 2.7.8.5), encoded by Vibrio_splendidus_S43_bc38__testmultiplegenomes.RAST.CDS.1219.
- H2O + Phosphatidylglycerophosphate (dihexadecanoyl, n-C16:0) → H+ + Phosphate + Phosphatidylglycerol (dihexadecanoyl, n-C16:0) in the cytosol. phosphatidylglycerol phosphate phosphatase periplasm n C16 0 (EC 3.1.3.27), encoded by Vibrio_splendidus_S43_bc38__testmultiplegenomes.RAST.CDS.667 or Vibrio_splendidus_S43_bc38__testmultiplegenomes.RAST.CDS.3988.
- Phosphatidylglycerol (dihexadecanoyl, n-C16:0) + alipp ⇌ H+ + 2-Acyl-sn-glycero-3-phosphoglycerol (n-C16:0) + lipp in the cytosol. apolipoprotein N acyltransferase phosphatidylglycerol periplasm, encoded by Vibrio_splendidus_S43_bc38__testmultiplegenomes.RAST.CDS.2535.
- ATP + Hexadecanoate (n-C16:0) + 2-Acyl-sn-glycero-3-phosphoglycerol (n-C16:0) → H+ + Diphosphate + AMP + Phosphatidylglycerol (dihexadecanoyl, n-C16:0) in the cytosol. 2 acyl glycerophospho glycerol acyltransferase n C16 0 (EC 2.3.1.40), encoded by Vibrio_splendidus_S43_bc38__testmultiplegenomes.RAST.CDS.2352.
- H2O + 2-Acyl-sn-glycero-3-phosphoglycerol (n-C16:0) ⇌ H+ + Hexadecanoate (n-C16:0) + Glycerophosphoglycerol in the cytosol. Lysophospholipase L2 2 acylglycerophosphoglycerol n C16 0 (EC 3.1.1.5), encoded by (Vibrio_splendidus_S43_bc38__testmultiplegenomes.RAST.CDS.3894 or Vibrio_splendidus_S43_bc38__testmultiplegenomes.RAST.CDS.1848) or Vibrio_splendidus_S43_bc38__testmultiplegenomes.RAST.CDS.82.
- H2O + 1-Acyl-sn-glycero-3-phosphoglycerol (n-C14:0) ⇌ H+ + Tetradecanoate (n-C14:0) + Glycerophosphoglycerol in the cytosol. Lysophospholipase L1 2 acylglycerophosphoglycerol n C14 0 periplasm (EC 3.1.1.5), encoded by (Vibrio_splendidus_S43_bc38__testmultiplegenomes.RAST.CDS.3894 or Vibrio_splendidus_S43_bc38__testmultiplegenomes.RAST.CDS.1848) or Vibrio_splendidus_S43_bc38__testmultiplegenomes.RAST.CDS.82.
- H2O + 1-Acyl-sn-glycero-3-phosphoglycerol (n-C14:1) ⇌ H+ + Tetradecenoate (n-C14:1) + Glycerophosphoglycerol in the cytosol. Lysophospholipase L1 2 acylglycerophosphoglycerol n C14 1 periplasm (EC 3.1.1.5), encoded by (Vibrio_splendidus_S43_bc38__testmultiplegenomes.RAST.CDS.1848 or Vibrio_splendidus_S43_bc38__testmultiplegenomes.RAST.CDS.3894) or Vibrio_splendidus_S43_bc38__testmultiplegenomes.RAST.CDS.82.
- H2O + 1-Acyl-sn-glycero-3-phosphoglycerol (n-C16:0) ⇌ H+ + Hexadecanoate (n-C16:0) + Glycerophosphoglycerol in the cytosol. Lysophospholipase L1 2 acylglycerophosphoglycerol n C16 0 periplasm (EC 3.1.1.5), encoded by (Vibrio_splendidus_S43_bc38__testmultiplegenomes.RAST.CDS.1848 or Vibrio_splendidus_S43_bc38__testmultiplegenomes.RAST.CDS.3894) or Vibrio_splendidus_S43_bc38__testmultiplegenomes.RAST.CDS.82.
- H2O + 1-Acyl-sn-glycero-3-phosphoglycerol (n-C16:1) ⇌ H+ + Hexadecenoate (n-C16:1) + Glycerophosphoglycerol in the cytosol. Lysophospholipase L1 2 acylglycerophosphoglycerol n C16 1 periplasm (EC 3.1.1.5), encoded by (Vibrio_splendidus_S43_bc38__testmultiplegenomes.RAST.CDS.1848 or Vibrio_splendidus_S43_bc38__testmultiplegenomes.RAST.CDS.3894) or Vibrio_splendidus_S43_bc38__testmultiplegenomes.RAST.CDS.82.
- H2O + 1-Acyl-sn-glycero-3-phosphoglycerol (n-C18:0) ⇌ H+ + Octadecanoate (n-C18:0) + Glycerophosphoglycerol in the cytosol. Lysophospholipase L1 2 acylglycerophosphoglycerol n C18 0 periplasm (EC 3.1.1.5), encoded by (Vibrio_splendidus_S43_bc38__testmultiplegenomes.RAST.CDS.1848 or Vibrio_splendidus_S43_bc38__testmultiplegenomes.RAST.CDS.3894) or Vibrio_splendidus_S43_bc38__testmultiplegenomes.RAST.CDS.82.
- H2O + 1-Acyl-sn-glycero-3-phosphoglycerol (n-C18:1) ⇌ H+ + Octadecenoate (n-C18:1) + Glycerophosphoglycerol in the cytosol. Lysophospholipase L1 2 acylglycerophosphoglycerol n C18 1 periplasm (EC 3.1.1.5), encoded by (Vibrio_splendidus_S43_bc38__testmultiplegenomes.RAST.CDS.1848 or Vibrio_splendidus_S43_bc38__testmultiplegenomes.RAST.CDS.3894) or Vibrio_splendidus_S43_bc38__testmultiplegenomes.RAST.CDS.82.
- H2O + 2-Acyl-sn-glycero-3-phosphoglycerol (n-C14:0) ⇌ H+ + Tetradecanoate (n-C14:0) + Glycerophosphoglycerol in the cytosol. Lysophospholipase L2 2 acylglycerophosphoglycerol n C14 0 (EC 3.1.1.5), encoded by (Vibrio_splendidus_S43_bc38__testmultiplegenomes.RAST.CDS.3894 or Vibrio_splendidus_S43_bc38__testmultiplegenomes.RAST.CDS.1848) or Vibrio_splendidus_S43_bc38__testmultiplegenomes.RAST.CDS.82.
- H2O + 2-Acyl-sn-glycero-3-phosphoglycerol (n-C16:1) ⇌ H+ + Hexadecenoate (n-C16:1) + Glycerophosphoglycerol in the cytosol. Lysophospholipase L2 2 acylglycerophosphoglycerol n C16 1 (EC 3.1.1.5), encoded by (Vibrio_splendidus_S43_bc38__testmultiplegenomes.RAST.CDS.3894 or Vibrio_splendidus_S43_bc38__testmultiplegenomes.RAST.CDS.1848) or Vibrio_splendidus_S43_bc38__testmultiplegenomes.RAST.CDS.82.
- H2O + 2-Acyl-sn-glycero-3-phosphoglycerol (n-C18:0) ⇌ H+ + Octadecanoate (n-C18:0) + Glycerophosphoglycerol in the cytosol. Lysophospholipase L2 2 acylglycerophosphoglycerol n C18 0 (EC 3.1.1.5), encoded by (Vibrio_splendidus_S43_bc38__testmultiplegenomes.RAST.CDS.1848 or Vibrio_splendidus_S43_bc38__testmultiplegenomes.RAST.CDS.3894) or Vibrio_splendidus_S43_bc38__testmultiplegenomes.RAST.CDS.82.
- H2O + 2-Acyl-sn-glycero-3-phosphoglycerol (n-C18:1) ⇌ H+ + Octadecenoate (n-C18:1) + Glycerophosphoglycerol in the cytosol. Lysophospholipase L2 2 acylglycerophosphoglycerol n C18 1 (EC 3.1.1.5), encoded by (Vibrio_splendidus_S43_bc38__testmultiplegenomes.RAST.CDS.3894 or Vibrio_splendidus_S43_bc38__testmultiplegenomes.RAST.CDS.1848) or Vibrio_splendidus_S43_bc38__testmultiplegenomes.RAST.CDS.82.
- ATP + Octadecenoate (n-C18:1) + 2-Acyl-sn-glycero-3-phosphoethanolamine (n-C18:1) → H+ + Diphosphate + AMP + Phosphatidylethanolamine (dioctadec-11-enoyl, n-C18:1) in the cytosol. 2 acyl glycerophospho ethanolamine acyltransferase n C18 1 (EC 2.3.1.40), encoded by Vibrio_splendidus_S43_bc38__testmultiplegenomes.RAST.CDS.2352.
- ATP + Octadecenoate (n-C18:1) + 2-Acyl-sn-glycero-3-phosphoglycerol (n-C18:1) → H+ + Diphosphate + AMP + Phosphatidylglycerol (dioctadec-11-enoyl, n-C18:1) in the cytosol. 2 acyl glycerophospho glycerol acyltransferase n C18 1 (EC 2.3.1.40), encoded by Vibrio_splendidus_S43_bc38__testmultiplegenomes.RAST.CDS.2352.
- H2O + 2-Acyl-sn-glycero-3-phosphoethanolamine (n-C18:1) ⇌ H+ + Sn-Glycero-3-phosphoethanolamine + Octadecenoate (n-C18:1) in the cytosol. Lysophospholipase L2 2 acylglycerophosphoethanolamine n C18 1 (EC 3.1.1.5), encoded by (Vibrio_splendidus_S43_bc38__testmultiplegenomes.RAST.CDS.3894 or Vibrio_splendidus_S43_bc38__testmultiplegenomes.RAST.CDS.1848) or Vibrio_splendidus_S43_bc38__testmultiplegenomes.RAST.CDS.82.
- H2O + 1-Acyl-sn-glycero-3-phosphoethanolamine (n-C14:0) ⇌ H+ + Sn-Glycero-3-phosphoethanolamine + Tetradecanoate (n-C14:0) in the cytosol. Lysophospholipase L1 2 acylglycerophosphoethanolamine n C14 0 periplasm (EC 3.1.1.5), encoded by (Vibrio_splendidus_S43_bc38__testmultiplegenomes.RAST.CDS.3894 or Vibrio_splendidus_S43_bc38__testmultiplegenomes.RAST.CDS.1848) or Vibrio_splendidus_S43_bc38__testmultiplegenomes.RAST.CDS.82.
- H2O + 1-Acyl-sn-glycero-3-phosphoethanolamine (n-C14:1) ⇌ H+ + Sn-Glycero-3-phosphoethanolamine + Tetradecenoate (n-C14:1) in the cytosol. Lysophospholipase L1 2 acylglycerophosphoethanolamine n C14 1 periplasm (EC 3.1.1.5), encoded by (Vibrio_splendidus_S43_bc38__testmultiplegenomes.RAST.CDS.3894 or Vibrio_splendidus_S43_bc38__testmultiplegenomes.RAST.CDS.1848) or Vibrio_splendidus_S43_bc38__testmultiplegenomes.RAST.CDS.82.
- H2O + 1-Acyl-sn-glycero-3-phosphoethanolamine (n-C16:0) ⇌ H+ + Hexadecanoate (n-C16:0) + Sn-Glycero-3-phosphoethanolamine in the cytosol. Lysophospholipase L1 2 acylglycerophosphoethanolamine n C16 0 periplasm (EC 3.1.1.5), encoded by (Vibrio_splendidus_S43_bc38__testmultiplegenomes.RAST.CDS.1848 or Vibrio_splendidus_S43_bc38__testmultiplegenomes.RAST.CDS.3894) or Vibrio_splendidus_S43_bc38__testmultiplegenomes.RAST.CDS.82.
- H2O + 1-Acyl-sn-glycero-3-phosphoethanolamine (n-C16:1) ⇌ H+ + Sn-Glycero-3-phosphoethanolamine + Hexadecenoate (n-C16:1) in the cytosol. Lysophospholipase L1 2 acylglycerophosphoethanolamine n C16 1 periplasm (EC 3.1.1.5), encoded by (Vibrio_splendidus_S43_bc38__testmultiplegenomes.RAST.CDS.3894 or Vibrio_splendidus_S43_bc38__testmultiplegenomes.RAST.CDS.1848) or Vibrio_splendidus_S43_bc38__testmultiplegenomes.RAST.CDS.82.
- H2O + 2-Acyl-sn-glycero-3-phosphoethanolamine (n-C14:0) ⇌ H+ + Sn-Glycero-3-phosphoethanolamine + Tetradecanoate (n-C14:0) in the cytosol. Lysophospholipase L2 2 acylglycerophosphoethanolamine n C14 0 (EC 3.1.1.5), encoded by (Vibrio_splendidus_S43_bc38__testmultiplegenomes.RAST.CDS.3894 or Vibrio_splendidus_S43_bc38__testmultiplegenomes.RAST.CDS.1848) or Vibrio_splendidus_S43_bc38__testmultiplegenomes.RAST.CDS.82.
- H2O + 2-Acyl-sn-glycero-3-phosphoethanolamine (n-C16:0) ⇌ H+ + Hexadecanoate (n-C16:0) + Sn-Glycero-3-phosphoethanolamine in the cytosol. Lysophospholipase L2 2 acylglycerophosphoethanolamine n C16 0 (EC 3.1.1.5), encoded by (Vibrio_splendidus_S43_bc38__testmultiplegenomes.RAST.CDS.1848 or Vibrio_splendidus_S43_bc38__testmultiplegenomes.RAST.CDS.3894) or Vibrio_splendidus_S43_bc38__testmultiplegenomes.RAST.CDS.82.
- H2O + 2-Acyl-sn-glycero-3-phosphoethanolamine (n-C16:1) ⇌ H+ + Sn-Glycero-3-phosphoethanolamine + Hexadecenoate (n-C16:1) in the cytosol. Lysophospholipase L2 2 acylglycerophosphoethanolamine n C16 1 (EC 3.1.1.5), encoded by (Vibrio_splendidus_S43_bc38__testmultiplegenomes.RAST.CDS.3894 or Vibrio_splendidus_S43_bc38__testmultiplegenomes.RAST.CDS.1848) or Vibrio_splendidus_S43_bc38__testmultiplegenomes.RAST.CDS.82.
- H2O + 2-Acyl-sn-glycero-3-phosphoethanolamine (n-C18:0) ⇌ H+ + Sn-Glycero-3-phosphoethanolamine + Octadecanoate (n-C18:0) in the cytosol. Lysophospholipase L2 2 acylglycerophosphoethanolamine n C18 0 (EC 3.1.1.5), encoded by (Vibrio_splendidus_S43_bc38__testmultiplegenomes.RAST.CDS.1848 or Vibrio_splendidus_S43_bc38__testmultiplegenomes.RAST.CDS.3894) or Vibrio_splendidus_S43_bc38__testmultiplegenomes.RAST.CDS.82.
- ATP + Octadecanoate (n-C18:0) + 2-Acyl-sn-glycero-3-phosphoethanolamine (n-C18:0) → H+ + Diphosphate + AMP + Phosphatidylethanolamine (dioctadecanoyl, n-C18:0) in the cytosol. 2 acyl glycerophospho ethanolamine acyltransferase n C18 0 (EC 2.3.1.40), encoded by Vibrio_splendidus_S43_bc38__testmultiplegenomes.RAST.CDS.2352.
- ATP + Octadecanoate (n-C18:0) + 2-Acyl-sn-glycero-3-phosphoglycerol (n-C18:0) → H+ + Diphosphate + AMP + Phosphatidylglycerol (dioctadecanoyl, n-C18:0) in the cytosol. 2 acyl glycerophospho glycerol acyltransferase n C18 0 (EC 2.3.1.40), encoded by Vibrio_splendidus_S43_bc38__testmultiplegenomes.RAST.CDS.2352.
- 2 Phosphatidylglycerol (dioctadecanoyl, n-C18:0) → Glycerol + Cardiolipin (tetraoctadecanoyl, n-C18:0) in the cytosol. stearoyl cardiolipin synthase, encoded by unknown gene.
- H2O + 1,2-dioctadecanoyl-sn-glycerol 3-phosphate ⇌ H+ + Octadecanoate (n-C18:0) + 2-octadecanoyl-sn-glycerol 3-phosphate in the cytosol. Phospholipase A1 phosphatidate n C18 0 periplasm (EC 3.1.1.32), encoded by Vibrio_splendidus_S43_bc38__testmultiplegenomes.RAST.CDS.4915.
- ATP + Hexadecenoate (n-C16:1) + 2-Acyl-sn-glycero-3-phosphoglycerol (n-C16:1) → H+ + Diphosphate + AMP + Phosphatidylglycerol (dihexadec-9-enoyl, n-C16:1) in the cytosol. 2 acyl glycerophospho glycerol acyltransferase n C16 1 (EC 2.3.1.40), encoded by Vibrio_splendidus_S43_bc38__testmultiplegenomes.RAST.CDS.2352.
- ATP + CoA + Hexadecenoate (n-C16:1) → Diphosphate + AMP + Hexadecenoyl-CoA (n-C16:1CoA) in the cytosol. fatty acid CoA ligase hexadecenoate peroxisomal, encoded by Vibrio_splendidus_S43_bc38__testmultiplegenomes.RAST.CDS.605 or Vibrio_splendidus_S43_bc38__testmultiplegenomes.RAST.CDS.882 or Vibrio_splendidus_S43_bc38__testmultiplegenomes.RAST.CDS.3361 or Vibrio_splendidus_S43_bc38__testmultiplegenomes.RAST.CDS.2865.
- ATP + Hexadecanoate (n-C16:0) + 2-Acyl-sn-glycero-3-phosphoethanolamine (n-C16:0) → H+ + Diphosphate + AMP + Phosphatidylethanolamine (dihexadecanoyl, n-C16:0) in the cytosol. 2 acyl glycerophospho ethanolamine acyltransferase n C16 0 (EC 2.3.1.40), encoded by Vibrio_splendidus_S43_bc38__testmultiplegenomes.RAST.CDS.2352.
- Phosphatidylethanolamine (dihexadecanoyl, n-C16:0) + alipp ⇌ H+ + 2-Acyl-sn-glycero-3-phosphoethanolamine (n-C16:0) + lipp in the cytosol. apolipoprotein N acyltransferase phosphatidylethanolamine periplasm, encoded by Vibrio_splendidus_S43_bc38__testmultiplegenomes.RAST.CDS.2535.
- ATP + Tetradecenoate (n-C14:1) + 2-Acyl-sn-glycero-3-phosphoethanolamine (n-C14:1) → H+ + Diphosphate + AMP + Phosphatidylethanolamine (ditetradec-7-enoyl, n-C14:1) in the cytosol. 2 acyl glycerophospho ethanolamine acyltransferase n C14 1 (EC 2.3.1.40), encoded by Vibrio_splendidus_S43_bc38__testmultiplegenomes.RAST.CDS.2352.
- ATP + CoA + Octadecenoate (n-C18:1) → Diphosphate + AMP + Octadecenoyl-CoA (n-C18:1CoA) in the cytosol. fatty acid CoA ligase octadecenoate, encoded by Vibrio_splendidus_S43_bc38__testmultiplegenomes.RAST.CDS.605 or Vibrio_splendidus_S43_bc38__testmultiplegenomes.RAST.CDS.882 or Vibrio_splendidus_S43_bc38__testmultiplegenomes.RAST.CDS.3361 or Vibrio_splendidus_S43_bc38__testmultiplegenomes.RAST.CDS.2865.
- Glycerol 3-phosphate + CDP-1,2-dihexadec-9-enoylglycerol ⇌ CMP + Phosphatidylglycerophosphate (dihexadec-9-enoyl, n-C16:1) in the cytosol. Phosphatidylglycerol synthase n C16 1 (EC 2.7.8.5), encoded by Vibrio_splendidus_S43_bc38__testmultiplegenomes.RAST.CDS.1219.
- H2O + Phosphatidylglycerophosphate (dihexadec-9-enoyl, n-C16:1) → H+ + Phosphate + Phosphatidylglycerol (dihexadec-9-enoyl, n-C16:1) in the cytosol. phosphatidylglycerol phosphate phosphatase periplasm n C16 1 (EC 3.1.3.27), encoded by Vibrio_splendidus_S43_bc38__testmultiplegenomes.RAST.CDS.667 or Vibrio_splendidus_S43_bc38__testmultiplegenomes.RAST.CDS.3988.
- Glycerol 3-phosphate + CDP-1,2-dioctadecanoylglycerol ⇌ CMP + Phosphatidylglycerophosphate (dioctadecanoyl, n-C18:0) in the cytosol. Phosphatidylglycerol synthase n C18 0 (EC 2.7.8.5), encoded by Vibrio_splendidus_S43_bc38__testmultiplegenomes.RAST.CDS.1219.
- H2O + Phosphatidylglycerophosphate (dioctadecanoyl, n-C18:0) → H+ + Phosphate + Phosphatidylglycerol (dioctadecanoyl, n-C18:0) in the cytosol. phosphatidylglycerol phosphate phosphatase periplasm n C18 0 (EC 3.1.3.27), encoded by Vibrio_splendidus_S43_bc38__testmultiplegenomes.RAST.CDS.667 or Vibrio_splendidus_S43_bc38__testmultiplegenomes.RAST.CDS.3988.
- H+ + Glycerol 3-phosphate + Palmitoyl-CoA (n-C16:0CoA) → CoA + 1-hexadecanoyl-sn-glycerol 3-phosphate in the cytosol. glycerol 3 phosphate acyl coa acyltransferase 16 0 (EC 2.3.1.15), encoded by Vibrio_splendidus_S43_bc38__testmultiplegenomes.RAST.CDS.107.
- Glycerol 3-phosphate + Tetradecanoyl-CoA (n-C14:0CoA) → CoA + 1-tetradecanoyl-sn-glycerol 3-phosphate in the cytosol. myristoyl glycerol 3 phosphate O acyltransferase (EC 2.3.1.15), encoded by Vibrio_splendidus_S43_bc38__testmultiplegenomes.RAST.CDS.107.
- Glycerol 3-phosphate + cdpdihpdecg ⇌ CMP + pgpi17 in the cytosol. isoheptadecanoyl CDPdiacylglycerol sn glycerol 3 phosphate 3 phosphatidyltransferase (EC 2.7.8.5), encoded by Vibrio_splendidus_S43_bc38__testmultiplegenomes.RAST.CDS.1219.
- H2O + pgpi17 → H+ + Phosphate + pgi17 in the cytosol. isoheptadecanoyl Phosphatidylglycerophosphate phosphohydrolase (EC 3.1.3.27), encoded by Vibrio_splendidus_S43_bc38__testmultiplegenomes.RAST.CDS.667 or Vibrio_splendidus_S43_bc38__testmultiplegenomes.RAST.CDS.3988.
- Glycerol 3-phosphate + cdpdaihpdecg ⇌ CMP + pgpai17 in the cytosol. anteisoheptadecanoyl CDPdiacylglycerol sn glycerol 3 phosphate 3 phosphatidyltransferase (EC 2.7.8.5), encoded by Vibrio_splendidus_S43_bc38__testmultiplegenomes.RAST.CDS.1219.
- H2O + pgpai17 → H+ + Phosphate + pgai17 in the cytosol. anteisoheptadecanoyl Phosphatidylglycerophosphate phosphohydrolase (EC 3.1.3.27), encoded by Vibrio_splendidus_S43_bc38__testmultiplegenomes.RAST.CDS.667 or Vibrio_splendidus_S43_bc38__testmultiplegenomes.RAST.CDS.3988.
- Glycerol 3-phosphate + cdpditdecg ⇌ CMP + pgpi14 in the cytosol. isotetradecanoyl CDPdiacylglycerol sn glycerol 3 phosphate 3 phosphatidyltransferase (EC 2.7.8.5), encoded by Vibrio_splendidus_S43_bc38__testmultiplegenomes.RAST.CDS.1219.
- H2O + pgpi14 → H+ + Phosphate + pgi14 in the cytosol. isotetradecanoyl Phosphatidylglycerophosphate phosphohydrolase (EC 3.1.3.27), encoded by Vibrio_splendidus_S43_bc38__testmultiplegenomes.RAST.CDS.667 or Vibrio_splendidus_S43_bc38__testmultiplegenomes.RAST.CDS.3988.
- Glycerol 3-phosphate + cdpdipdecg ⇌ CMP + pgpi15 in the cytosol. isopentadecanoyl CDPdiacylglycerol sn glycerol 3 phosphate 3 phosphatidyltransferase (EC 2.7.8.5), encoded by Vibrio_splendidus_S43_bc38__testmultiplegenomes.RAST.CDS.1219.
- H2O + pgpi15 → H+ + Phosphate + pgi15 in the cytosol. isopentadecanoyl Phosphatidylglycerophosphate phosphohydrolase (EC 3.1.3.27), encoded by Vibrio_splendidus_S43_bc38__testmultiplegenomes.RAST.CDS.667 or Vibrio_splendidus_S43_bc38__testmultiplegenomes.RAST.CDS.3988.
- Glycerol 3-phosphate + cdpdaipdecg ⇌ CMP + pgpai15 in the cytosol. anteisopentadecanoyl CDPdiacylglycerol sn glycerol 3 phosphate 3 phosphatidyltransferase (EC 2.7.8.5), encoded by Vibrio_splendidus_S43_bc38__testmultiplegenomes.RAST.CDS.1219.
- H2O + pgpai15 → H+ + Phosphate + pgai15 in the cytosol. anteisopentadecanoyl Phosphatidylglycerophosphate phosphohydrolase (EC 3.1.3.27), encoded by Vibrio_splendidus_S43_bc38__testmultiplegenomes.RAST.CDS.667 or Vibrio_splendidus_S43_bc38__testmultiplegenomes.RAST.CDS.3988.
- Glycerol 3-phosphate + cdpdihdecg ⇌ CMP + pgpi16 in the cytosol. isohexadecanoyl CDPdiacylglycerol sn glycerol 3 phosphate 3 phosphatidyltransferase (EC 2.7.8.5), encoded by Vibrio_splendidus_S43_bc38__testmultiplegenomes.RAST.CDS.1219.
- H2O + pgpi16 → H+ + Phosphate + pgi16 in the cytosol. isohexadecanoyl Phosphatidylglycerophosphate phosphohydrolase (EC 3.1.3.27), encoded by Vibrio_splendidus_S43_bc38__testmultiplegenomes.RAST.CDS.667 or Vibrio_splendidus_S43_bc38__testmultiplegenomes.RAST.CDS.3988.
- L-Homocysteine + L-Serine ⇌ H2O + L-Cystathionine in the cytosol. L Serine hydro lyase adding homocysteine (EC 4.2.1.22), encoded by Vibrio_splendidus_S43_bc38__testmultiplegenomes.RAST.CDS.4759.
- H2O + L-Cystathionine → Ammonium + Pyruvate + L-Homocysteine in the cytosol. Cystathionine L homocysteine lyase deaminating (EC 4.4.1.8), encoded by Vibrio_splendidus_S43_bc38__testmultiplegenomes.RAST.CDS.2111.
- L-Serine + CDP-1,2-didodecanoylglycerol → 2 H+ + CMP + Phosphatidylserine (didodecanoyl, n-C12:0) in the cytosol. Phosphatidylserine syntase n C12 0 (EC 2.7.8.8), encoded by Vibrio_splendidus_S43_bc38__testmultiplegenomes.RAST.CDS.125.
- 2 H+ + Phosphatidylserine (didodecanoyl, n-C12:0) → CO2 + Phosphatidylethanolamine (didodecanoyl, n-C12:0) in the cytosol. Phosphatidylserine decarboxylase n C12 0 (EC 4.1.1.65), encoded by Vibrio_splendidus_S43_bc38__testmultiplegenomes.RAST.CDS.3005.
- L-Serine + CDP-1,2-ditetradecanoylglycerol → 2 H+ + CMP + Phosphatidylserine (ditetradecanoyl, n-C14:0) in the cytosol. Phosphatidylserine syntase n C14 0 (EC 2.7.8.8), encoded by Vibrio_splendidus_S43_bc38__testmultiplegenomes.RAST.CDS.125.
- 2 H+ + Phosphatidylserine (ditetradecanoyl, n-C14:0) → CO2 + Phosphatidylethanolamine (ditetradecanoyl, n-C14:0) in the cytosol. Phosphatidylserine decarboxylase n C14 0 (EC 4.1.1.65), encoded by Vibrio_splendidus_S43_bc38__testmultiplegenomes.RAST.CDS.3005.
- L-Serine + CDP-1,2-ditetradec-7-enoylglycerol → 2 H+ + CMP + Phosphatidylserine (ditetradec-7-enoyl, n-C14:1) in the cytosol. Phosphatidylserine syntase n C14 1 (EC 2.7.8.8), encoded by Vibrio_splendidus_S43_bc38__testmultiplegenomes.RAST.CDS.125.
- 2 H+ + Phosphatidylserine (ditetradec-7-enoyl, n-C14:1) → CO2 + Phosphatidylethanolamine (ditetradec-7-enoyl, n-C14:1) in the cytosol. Phosphatidylserine decarboxylase n C14 1 (EC 4.1.1.65), encoded by Vibrio_splendidus_S43_bc38__testmultiplegenomes.RAST.CDS.3005.
- L-Serine + CDP-1,2-dihexadecanoylglycerol → 2 H+ + CMP + Phosphatidylserine (dihexadecanoyl, n-C16:0) in the cytosol. Phosphatidylserine syntase n C16 0 (EC 2.7.8.8), encoded by Vibrio_splendidus_S43_bc38__testmultiplegenomes.RAST.CDS.125.